Pathway: Carbon fixation pathways in prokaryotes - Eubacterium siraeum V10Sc8a
KEGG pathway esr00720
Organism: Eubacterium siraeum V10Sc8a (Prokaryotes > Bacteria > Clostridia > unclassified Oscillospiraceae)
Derived from the reference map by orthology, which does not show that the pathway is active here.
Class: Metabolism > Energy metabolism

Carbon fixation is an important pathway for autotrophs living in various environments. Plants and cyanobacteria fix CO2 as organic compounds using solar energy mainly by the reductive pentose phosphate cycle (also called Calvin cycle, Calvin-Benson cycle, or Calvin-Benson-Bassham cycle). There are, at least, five additional carbon fixation pathways known to exist in autotrophic bacteria and archaea, which differ in reducing compounds, energy source, and oxygen sensitivity of enzymes. (i) The reductive citric acid cycle (Arnon-Buchanan cycle) is found in microaerophiles and anaerobes, such as green sulfur bacteria. In one complete turn of this cycle, four molecules of CO2 are fixed by the enzymes that are sensitive to oxygen, resulting in the production of one molecule of oxaloacetate, which is itself an intermediate of the cycle. (ii) The reductive acetyl-CoA pathway (Wood-Ljungdahl pathway) is found in strictly anaerobic bacteria and archaea (Proteobacteria, Planctomycetes, Spirochaetes, and Euryarchaeota), some of which are methane-forming. A bifunctional enzyme, carbon monoxide dehydrogenase/acetyl-CoA synthase, catalyzes the reactions from CO2 to CO and from CO2 to a methyl group, and then to generate acetyl-CoA. (iii) The 3-hydroxypropionate bicycle is found in some green non-sulphur bacteria of the family Chloroflexaceae. In one complete turn of this bicycle, three molecules of bicarbonate are converted into one molecule of pyruvate. In addition, this bicycle provides the secondary benefit of useful intermediates for biosynthesis: acetyl-CoA, glyoxylate, and succinyl-CoA. (iv) The hydroxypropionate-hydroxybutyrate cycle is found in aerobic Crenarchaeota, Acidianus, Metallosphaera, and Sulfolobales. Some of the intermediates and the carboxylation reactions are the same as in the 3-hydroxypropionate bicycle. One complete turn of this cycle generates two molecules of acetyl-CoA, one of which is reutilized in the the cycle and the other is removed for cell material biosynthesis. (v) The dicarboxylate-hydroxybutyrate cycle was named after its intermediates: succinate (a kind of dicarboxylate) and hydroxybutyrate. This cycle has been found only in Ignicoccus hospitals, a strictly anaerobic hyperthermophilic archaea. Recent genome study suggests that this cycle may exist in Desulfurococcales (to which Ignicoccus belongs) and Thermoproteales (a taxon close to the origin of archaea). The first half of the cycle, from acetyl-CoA to succinate-CoA, corresponds to the reductive citric acid cycle and the latter half of the cycle, from succinate-CoA to two molecules of acetyl-CoA, corresponds to the hydroxypropionate-hydroxybutyrate cycle.

Reactions
  Acetyl-CoA => Malonyl-CoA. ATP + Acetyl-CoA + HCO3- <=> ADP + Orthophosphate + Malonyl-CoA (R00742, EC 6.4.1.2). Catalysed by acetyl-CoA carboxylase, biotin carboxylase subunit: ES1_25770; acetyl-CoA carboxylase carboxyl transferase subunit alpha: ES1_25750; acetyl-CoA carboxylase carboxyl transferase subunit beta: ES1_25760; acetyl-CoA carboxylase biotin carboxyl carrier protein: ES1_25790.
  Fumarate <=> (S)-Malate. (S)-Malate <=> Fumarate + H2O (R01082, EC 4.2.1.2). Catalysed by fumarate hydratase subunit alpha: ES1_25890.
  Acetyl-CoA => Pyruvate. 2 Reduced ferredoxin + Acetyl-CoA + CO2 + 2 H+ <=> 2 Oxidized ferredoxin + Pyruvate + CoA (R01196, EC 1.2.7.1, 1.2.7.11). Catalysed by 2-oxoglutarate/2-oxoacid ferredoxin oxidoreductase subunit alpha: ES1_11220; 2-oxoglutarate/2-oxoacid ferredoxin oxidoreductase subunit beta: ES1_11230; pyruvate-ferredoxin/flavodoxin oxidoreductase: ES1_23840.
  Acetyl-CoA => Pyruvate. Pyruvate + CoA + Oxidized flavodoxin <=> Acetyl-CoA + CO2 + Reduced flavodoxin (R10866, EC 1.2.8.1). Catalysed by pyruvate-ferredoxin/flavodoxin oxidoreductase: ES1_23840.
  Pyruvate => Phosphoenolpyruvate. ATP + Pyruvate + Orthophosphate <=> AMP + Phosphoenolpyruvate + Diphosphate (R00206, EC 2.7.9.1). Catalysed by pyruvate, orthophosphate dikinase: ES1_08210.
  Succinyl-CoA => 2-Oxoglutarate. 2 Reduced ferredoxin + Succinyl-CoA + CO2 + 2 H+ <=> 2 Oxidized ferredoxin + 2-Oxoglutarate + CoA (R01197, EC 1.2.7.11, 1.2.7.3). Catalysed by 2-oxoglutarate/2-oxoacid ferredoxin oxidoreductase subunit alpha: ES1_11220; 2-oxoglutarate/2-oxoacid ferredoxin oxidoreductase subunit beta: ES1_11230; 2-oxoglutarate ferredoxin oxidoreductase subunit delta: ES1_11210; 2-oxoglutarate ferredoxin oxidoreductase subunit gamma: ES1_11240.
  2-Oxoglutarate => Isocitrate. Isocitrate + NADP+ <=> 2-Oxoglutarate + CO2 + NADPH + H+ (R00267, EC 1.1.1.42). Catalysed by isocitrate dehydrogenase: ES1_16300.
  CO2 => CO. CO + H2O + 2 Oxidized ferredoxin <=> CO2 + 2 Reduced ferredoxin + 2 H+ (R07157, EC 1.2.7.4). Catalysed by anaerobic carbon-monoxide dehydrogenase iron sulfur subunit: ES1_07080.
  Formate + Tetrahydrofolate => 10-Formyltetrahydrofolate. Tetrahydrofolate + Formate + ATP <=> ADP + Orthophosphate + 10-Formyltetrahydrofolate (R00943, EC 6.3.4.3). Catalysed by formate--tetrahydrofolate ligase: ES1_04400.
  10-Formyltetrahydrofolate => 5,10-Methenyltetrahydrofolate. 5,10-Methenyltetrahydrofolate + H2O <=> 10-Formyltetrahydrofolate + H+ (R01655, EC 3.5.4.9). Catalysed by methylenetetrahydrofolate dehydrogenase (NADP+) / methenyltetrahydrofolate cyclohydrolase: ES1_21390.
  5,10-Methenyltetrahydrofolate => 5,10-Methylenetetrahydrofolate. 5,10-Methylenetetrahydrofolate + NADP+ <=> 5,10-Methenyltetrahydrofolate + NADPH (R01220, EC 1.5.1.5). Catalysed by methylenetetrahydrofolate dehydrogenase (NADP+) / methenyltetrahydrofolate cyclohydrolase: ES1_21390.
  5,10-Methylenetetrahydrofolate => 5-Methyltetrahydrofolate. 5-Methyltetrahydrofolate + NAD+ <=> 5,10-Methylenetetrahydrofolate + NADH + H+ (R07168, EC 1.5.1.54). Catalysed by methylenetetrahydrofolate reductase (NADH): ES1_09360.
  Acetyl phosphate <=> Acetate. ATP + Acetate <=> ADP + Acetyl phosphate (R00315, EC 2.7.2.1). Catalysed by acetate kinase: ES1_07320.
  Acetate => Acetyl-CoA. ATP + Acetate + CoA <=> AMP + Diphosphate + Acetyl-CoA (R00235, EC 6.2.1.1). Catalysed by acetyl-CoA synthetase: ES1_15390.

Compounds on the reference map, across all species
CO2; Pyruvate; Acetyl-CoA; 2-Oxoglutarate; Acetate; Oxaloacetate; Succinate; Glyoxylate; Formate; Phosphoenolpyruvate; Malonyl-CoA; Succinyl-CoA; Propanoyl-CoA; Tetrahydrofolate; Fumarate; 5,10-Methylenetetrahydrofolate; (S)-Malate; Citrate; 3-Oxopropanoate; Acetyl phosphate; Succinate semialdehyde; 10-Formyltetrahydrofolate; CO; HCO3-; Isocitrate; Acetoacetyl-CoA; cis-Aconitate; 5-Methyltetrahydrofolate; 5,10-Methenyltetrahydrofolate; (3S)-Citryl-CoA; (S)-Methylmalonyl-CoA; Crotonoyl-CoA; Propenoyl-CoA; 4-Hydroxybutanoic acid; (3S)-Citramalyl-CoA; 3-Hydroxypropanoate; (S)-3-Hydroxybutanoyl-CoA; (R)-Methylmalonyl-CoA; L-Malyl-CoA; 3-Hydroxypropionyl-CoA; L-erythro-3-Methylmalyl-CoA; 2-Methylfumaryl-CoA; 4-Hydroxybutyryl-CoA; 3-Methylfumaryl-CoA

Related pathways
  Carbon fixation by Calvin cycle
